Propanoate metabolism - Ectopseudomonas mendocina ymp
KEGG pathway pmy00640
Organism: Ectopseudomonas mendocina ymp (Prokaryotes > Bacteria > other Gammaproteobacteria > Ectopseudomonas)
Projected from a reference pathway through KEGG orthologs, so not all of it need apply to this organism.
Class: Metabolism > Carbohydrate metabolism

[Methylcitrate cycle (module M00982, complete in this genome)]
(1) Oxaloacetate + Propanoyl-CoA <=> 2-Methylcitrate. 2-Methylcitrate + CoA <=> Propanoyl-CoA + Oxaloacetate + H2O (R00931, EC 2.3.3.5). Catalysed by 2-methylcitrate synthase: Pmen_2081.
(2) 2-Methylcitrate => 2-Methyl-trans-aconitate. 2-Methylcitrate <=> 2-Methyl-trans-aconitate + H2O (R11263, EC 4.2.1.117). Catalysed by 2-methylcitrate dehydratase (2-methyl-trans-aconitate forming): Pmen_2082.
(3) 2-Methyl-trans-aconitate <=> (Z)-But-2-ene-1,2,3-tricarboxylate (R11264, EC 5.3.3.-). Catalysed by 2-methylaconitate isomerase: Pmen_2083.
(4) (Z)-But-2-ene-1,2,3-tricarboxylate <=> (2S,3R)-3-Hydroxybutane-1,2,3-tricarboxylate. (2S,3R)-3-Hydroxybutane-1,2,3-tricarboxylate <=> (Z)-But-2-ene-1,2,3-tricarboxylate + H2O (R04425, EC 4.2.1.99). Catalysed by aconitate hydratase 2 / 2-methylisocitrate dehydratase: Pmen_2578.
(5) (2S,3R)-3-Hydroxybutane-1,2,3-tricarboxylate <=> Succinate. (2S,3R)-3-Hydroxybutane-1,2,3-tricarboxylate <=> Pyruvate + Succinate (R00409, EC 4.1.3.30). Catalysed by methylisocitrate lyase: Pmen_2080.
(6) Succinate => Fumarate. Quinone + Succinate <=> Hydroquinone + Fumarate (R02164, EC 1.3.5.1). Catalysed by succinate dehydrogenase flavoprotein subunit: Pmen_2505; succinate dehydrogenase iron-sulfur subunit: Pmen_2504; succinate dehydrogenase cytochrome b subunit: Pmen_2507; succinate dehydrogenase membrane anchor subunit: Pmen_2506.
(7) Fumarate => (S)-Malate. (S)-Malate <=> Fumarate + H2O (R01082, EC 4.2.1.2). Catalysed by fumarate hydratase, class I: Pmen_3265; fumarate hydratase, class II: Pmen_1689.
(8) (S)-Malate => Oxaloacetate. (S)-Malate + Quinone <=> Oxaloacetate + Hydroquinone (R00361, EC 1.1.5.4). Catalysed by malate dehydrogenase (quinone): Pmen_3093, Pmen_3677.

[Further reactions]
* Propanoyl-CoA <=> Propenoyl-CoA. Electron-transferring flavoprotein + Propanoyl-CoA <=> Reduced electron-transferring flavoprotein + Propenoyl-CoA (R04432, EC 1.3.8.1). Catalysed by butyryl-CoA dehydrogenase: Pmen_2037.
* Propenoyl-CoA <=> 3-Hydroxypropionyl-CoA. 3-Hydroxypropionyl-CoA <=> Propenoyl-CoA + H2O (R03045, EC 4.2.1.17). Catalysed by 3-hydroxyacyl-CoA dehydrogenase / enoyl-CoA hydratase / 3-hydroxybutyryl-CoA epimerase: Pmen_2590; 3-hydroxyacyl-CoA dehydrogenase / enoyl-CoA hydratase / 3-hydroxybutyryl-CoA epimerase / enoyl-CoA isomerase: Pmen_1580.
* 3-Oxopropanoate => Acetyl-CoA. 3-Oxopropanoate + CoA + NAD+ <=> Acetyl-CoA + CO2 + NADH + H+ (R00705, EC 1.2.1.18, 1.2.1.27). Catalysed by malonate-semialdehyde dehydrogenase (acetylating) / methylmalonate-semialdehyde dehydrogenase: Pmen_1377, Pmen_4593, Pmen_3694, Pmen_0414.
* 3-Oxopropanoate => Acetyl-CoA. 3-Oxopropanoate + CoA + NADP+ <=> Acetyl-CoA + CO2 + NADPH + H+ (R00706, EC 1.2.1.18). Catalysed by malonate-semialdehyde dehydrogenase (acetylating) / methylmalonate-semialdehyde dehydrogenase: Pmen_1377, Pmen_4593, Pmen_3694, Pmen_0414.
* Propanoyl-CoA <=> Propionyladenylate. Propionyladenylate + CoA <=> AMP + Propanoyl-CoA (R00926, EC 6.2.1.1). Catalysed by acetyl-CoA synthetase: Pmen_3109, Pmen_3595.
* Propionyladenylate <=> Propanoate. ATP + Propanoate <=> Diphosphate + Propionyladenylate (R01354, EC 6.2.1.1). Catalysed by acetyl-CoA synthetase: Pmen_3109, Pmen_3595.
* Propanoyl phosphate <=> Propanoyl-CoA. Propanoyl-CoA + Orthophosphate <=> Propanoyl phosphate + CoA (R00921, EC 2.3.1.8). Catalysed by phosphate acetyltransferase: Pmen_3645.
* Thiamin diphosphate + 2-Oxobutanoate => 2-(alpha-Hydroxypropyl)thiamine diphosphate. 2-Oxobutanoate + Thiamin diphosphate <=> 2-(alpha-Hydroxypropyl)thiamine diphosphate + CO2 (R10996, EC 1.2.4.4). Catalysed by 2-oxoisovalerate dehydrogenase E1 component subunit alpha: Pmen_3247; 2-oxoisovalerate dehydrogenase E1 component subunit beta: Pmen_3246.
* 2-(alpha-Hydroxypropyl)thiamine diphosphate + Enzyme N6-(lipoyl)lysine <=> Enzyme N6-(S-propyldihydrolipoyl)lysine + Thiamin diphosphate (R10997, EC 1.2.4.4). Catalysed by 2-oxoisovalerate dehydrogenase E1 component subunit alpha: Pmen_3247; 2-oxoisovalerate dehydrogenase E1 component subunit beta: Pmen_3246.
* Enzyme N6-(S-propyldihydrolipoyl)lysine => Enzyme N6-(dihydrolipoyl)lysine + Propanoyl-CoA. Propanoyl-CoA + Enzyme N6-(dihydrolipoyl)lysine <=> CoA + Enzyme N6-(S-propyldihydrolipoyl)lysine (R10998, EC 2.3.1.168). Catalysed by 2-oxoisovalerate dehydrogenase E2 component (dihydrolipoyl transacylase): Pmen_3245.
* Enzyme N6-(dihydrolipoyl)lysine => Enzyme N6-(lipoyl)lysine. Enzyme N6-(dihydrolipoyl)lysine + NAD+ <=> Enzyme N6-(lipoyl)lysine + NADH + H+ (R07618, EC 1.8.1.4). Catalysed by dihydrolipoyl dehydrogenase: Pmen_1104, Pmen_2501.
* Propanoate <=> Propanoyl-CoA. Acetyl-CoA + Propanoate <=> Acetate + Propanoyl-CoA (R00928, EC 2.8.3.1). Catalysed by propionate CoA-transferase: Pmen_4049.
* Propanoate <=> Propanoyl phosphate. ATP + Propanoate <=> ADP + Propanoyl phosphate (R01353, EC 2.7.2.1). Catalysed by acetate kinase: Pmen_3644.
* Propenoyl-CoA => Propanoyl-CoA. Propanoyl-CoA + NADP+ <=> Propenoyl-CoA + NADPH + H+ (R00919, EC 1.3.1.-). Catalysed by acrylyl-CoA reductase (NADPH): Pmen_2529.
* 3-Oxopropanoate <=> beta-Alanine. L-Alanine + 3-Oxopropanoate <=> Pyruvate + beta-Alanine (R00907, EC 2.6.1.18). Catalysed by beta-alanine--pyruvate transaminase: Pmen_3695.
* Acetyl-CoA => Malonyl-CoA. ATP + Acetyl-CoA + HCO3- <=> ADP + Orthophosphate + Malonyl-CoA (R00742, EC 6.4.1.2). Catalysed by acetyl-CoA carboxylase, biotin carboxylase subunit: Pmen_0713; acetyl-CoA carboxylase carboxyl transferase subunit alpha: Pmen_3037; acetyl-CoA carboxylase carboxyl transferase subunit beta: Pmen_2715; acetyl-CoA carboxylase biotin carboxyl carrier protein: Pmen_0714.
* (S)-Methylmalonate semialdehyde => Propanoyl-CoA. (S)-Methylmalonate semialdehyde + CoA + NAD+ <=> Propanoyl-CoA + CO2 + NADH + H+ (R00935, EC 1.2.1.27). Catalysed by malonate-semialdehyde dehydrogenase (acetylating) / methylmalonate-semialdehyde dehydrogenase: Pmen_1377, Pmen_4593, Pmen_3694, Pmen_0414.
* Succinate <=> Succinyl-CoA. ATP + Succinate + CoA <=> ADP + Orthophosphate + Succinyl-CoA (R00405, EC 6.2.1.5). Catalysed by succinyl-CoA synthetase alpha subunit: Pmen_2499; succinyl-CoA synthetase beta subunit: Pmen_2500.
* Glycerone phosphate => Methylglyoxal. Glycerone phosphate <=> Methylglyoxal + Orthophosphate (R01016, EC 4.2.3.3). Catalysed by methylglyoxal synthase: Pmen_1310.
* Methylglyoxal => Hydroxyacetone. Methylglyoxal + NADPH + H+ <=> Hydroxyacetone + NADP+ (R02528, EC 1.1.1.-). Catalysed by NADP-dependent alcohol dehydrogenase: Pmen_3065.
* (S)-Lactate <=> Lactoyl-CoA. Lactoyl-CoA + Propanoate <=> (S)-Lactate + Propanoyl-CoA (R01449, EC 2.8.3.1). Catalysed by propionate CoA-transferase: Pmen_4049.

[Compounds on the reference map, across all species]
Acetyl-CoA; Succinate; Thiamin diphosphate; Malonyl-CoA; Succinyl-CoA; beta-Alanine; Propanoyl-CoA; 2-Oxobutanoate; Glycerone phosphate; Propanoate; (S)-Lactate; 3-Oxopropanoate; (S)-Lactaldehyde; Propanal; Acrylic acid; Methylglyoxal; Propane-1,2-diol; (S)-Methylmalonyl-CoA; Propynoate; Lactoyl-CoA; Propenoyl-CoA; 3-Hydroxypropanoate; (R)-Methylmalonyl-CoA; Methylmalonate; 2-Methylcitrate; beta-Alanyl-CoA; Propanoyl phosphate; (Z)-But-2-ene-1,2,3-tricarboxylate; (2S,3R)-3-Hydroxybutane-1,2,3-tricarboxylate; Hydroxyacetone; 3-Hydroxypropionyl-CoA; Propane-1-ol; Propionyladenylate; 2-Hydroxybutanoic acid; 3-Oxopropionyl-CoA; (S)-Methylmalonate semialdehyde; Enzyme N6-(lipoyl)lysine; Enzyme N6-(dihydrolipoyl)lysine; 2-(alpha-Hydroxypropyl)thiamine diphosphate; Enzyme N6-(S-propyldihydrolipoyl)lysine; 2-Methyl-trans-aconitate

[Modules complete in this genome]
* Methylcitrate cycle (M00982)

[Related pathways]
* Glycolysis / Gluconeogenesis; Citrate cycle (TCA cycle); Glycine, serine and threonine metabolism; Cysteine and methionine metabolism; Valine, leucine and isoleucine degradation; beta-Alanine metabolism; Pyruvate metabolism; C5-Branched dibasic acid metabolism; Pantothenate and CoA biosynthesis
